Organism: Allostella humosa. Proteins placed by automatic annotation (unreviewed entries).

Sub-pathway: FAD from FMN
Step 1 of 1: FAD synthase (EC 2.7.7.2); riboflavin kinase (EC 2.7.1.26). Genes: EDC65_2878 (A0A3N1LJH4)
  FMN + ATP + H(+) = FAD + diphosphate [RHEA:17237]
  riboflavin + ATP = FMN + ADP + H(+) [RHEA:14357]

Pathway: FAD biosynthesis (cofactor biosynthesis) in Allostella humosa.
